Urea degradation in Pseudomonas fildesensis

Class: Nitrogen metabolism. Proteins placed by automatic annotation (unreviewed entries).

Sub-pathway: CO(2) and NH(3) from urea (urease route)
Step 1 of 1: urease (EC 3.5.1.5). Genes: ureC (ACR52_18330, A0A0J8FV40), ureB (ACR52_18325, A0A0J8FZD8), ureA (ACR52_18310, A0A0J8IQZ3)
  urea + 2 H2O + H(+) = hydrogencarbonate + 2 NH4(+) [RHEA:20557]
